Heme O biosynthesis in Actinomadura kijaniata

Class: Porphyrin-containing compound metabolism. Proteins placed by automatic annotation (unreviewed entries).

Sub-pathway: heme O from protoheme
Step 1 of 1: heme o synthase (EC 2.5.1.141). Genes: ctaB (HNR61_006914, A0A7W3QQ18)
  heme b + (2E,6E)-farnesyl diphosphate + H2O = Fe(II)-heme o + diphosphate [RHEA:28070]
